Terpenoid backbone biosynthesis - Paenibacillus urinalis
KEGG pathway pui00900
Organism: Paenibacillus urinalis (Prokaryotes > Bacteria > Bacilli > Paenibacillus)
The steps and any description are KEGG's general ones. This genome's genes are matched to them by orthology.
Class: Metabolism > Metabolism of terpenoids and polyketides

Terpenoids, also known as isoprenoids, are a large class of natural products consisting of isoprene (C5) units. There are two biosynthetic pathways, the mevalonate pathway and the non-mevalonate pathway or the MEP/DOXP pathway, for the terpenoid building blocks: isopentenyl diphosphate (IPP) and dimethylallyl diphosphate (DMAPP). The action of prenyltransferases then generates higher-order building blocks: geranyl diphosphate (GPP), farsenyl diphosphate (FPP), and geranylgeranyl diphosphate (GGPP), which are the precursors of monoterpenoids (C10), sesquiterpenoids (C15), and diterpenoids (C20), respectively. Condensation of these building blocks gives rise to the precursors of sterols (C30) and carotenoids (C40). The MEP/DOXP pathway is absent in higher animals and fungi, but in green plants the MEP/DOXP and mevalonate pathways co-exist in separate cellular compartments. The MEP/DOXP pathway, operating in the plastids, is responsible for the formation of essential oil monoterpenes and linalyl acetate, some sesquiterpenes, diterpenes, and carotenoids and phytol. The mevalonate pathway, operating in the cytosol, gives rise to triterpenes, sterols, and most sesquiterpenes.

## C5 isoprenoid biosynthesis, non-mevalonate pathway (module M00096, complete in this genome)
1. D-Glyceraldehyde 3-phosphate + Pyruvate <=> 1-Deoxy-D-xylulose 5-phosphate. Pyruvate + D-Glyceraldehyde 3-phosphate <=> 1-Deoxy-D-xylulose 5-phosphate + CO2 (R05636, EC 2.2.1.7). Catalysed by 1-deoxy-D-xylulose-5-phosphate synthase: dxs (PUW25_17345).
2. 1-Deoxy-D-xylulose 5-phosphate => 2-C-Methyl-D-erythritol 4-phosphate. 2-C-Methyl-D-erythritol 4-phosphate + NADP+ <=> 1-Deoxy-D-xylulose 5-phosphate + NADPH + H+ (R05688, EC 1.1.1.267). Catalysed by 1-deoxy-D-xylulose-5-phosphate reductoisomerase: PUW25_09735.
3. 2-C-Methyl-D-erythritol 4-phosphate => 4-(Cytidine 5'-diphospho)-2-C-methyl-D-erythritol. 2-C-Methyl-D-erythritol 4-phosphate + CTP <=> 4-(Cytidine 5'-diphospho)-2-C-methyl-D-erythritol + Diphosphate (R05633, EC 2.7.7.60). Catalysed by 2-C-methyl-D-erythritol 4-phosphate cytidylyltransferase: ispD (PUW25_22350).
4. 4-(Cytidine 5'-diphospho)-2-C-methyl-D-erythritol => 2-Phospho-4-(cytidine 5'-diphospho)-2-C-methyl-D-erythritol. 4-(Cytidine 5'-diphospho)-2-C-methyl-D-erythritol + ATP <=> 2-Phospho-4-(cytidine 5'-diphospho)-2-C-methyl-D-erythritol + ADP (R05634, EC 2.7.1.148). Catalysed by 4-diphosphocytidyl-2-C-methyl-D-erythritol kinase: ispE (PUW25_00165).
5. 2-Phospho-4-(cytidine 5'-diphospho)-2-C-methyl-D-erythritol => 2-C-Methyl-D-erythritol 2,4-cyclodiphosphate. 2-Phospho-4-(cytidine 5'-diphospho)-2-C-methyl-D-erythritol <=> 2-C-Methyl-D-erythritol 2,4-cyclodiphosphate + CMP (R05637, EC 4.6.1.12). Catalysed by 2-C-methyl-D-erythritol 2,4-cyclodiphosphate synthase: ispF (PUW25_22345).
6. 2-C-Methyl-D-erythritol 2,4-cyclodiphosphate => 1-Hydroxy-2-methyl-2-butenyl 4-diphosphate. 2-C-Methyl-D-erythritol 2,4-cyclodiphosphate + 2 Reduced ferredoxin <=> 1-Hydroxy-2-methyl-2-butenyl 4-diphosphate + H2O + 2 Oxidized ferredoxin (R08689, EC 1.17.7.1). Catalysed by (E)-4-hydroxy-3-methylbut-2-enyl-diphosphate synthase: ispG (PUW25_20265). Alternatively: 1-Hydroxy-2-methyl-2-butenyl 4-diphosphate + H2O + Oxidized flavodoxin <=> 2-C-Methyl-D-erythritol 2,4-cyclodiphosphate + Reduced flavodoxin (R10859, EC 1.17.7.3). Catalysed by (E)-4-hydroxy-3-methylbut-2-enyl-diphosphate synthase: ispG.
7. 1-Hydroxy-2-methyl-2-butenyl 4-diphosphate => Isopentenyl diphosphate. 1-Hydroxy-2-methyl-2-butenyl 4-diphosphate + 2 Reduced ferredoxin + 2 H+ <=> Isopentenyl diphosphate + 2 Oxidized ferredoxin + H2O (R05884, EC 1.17.7.4). Catalysed by 4-hydroxy-3-methylbut-2-en-1-yl diphosphate reductase: PUW25_07775.
8. Isopentenyl diphosphate <=> Dimethylallyl diphosphate (R01123, EC 5.3.3.2). Catalysed by isopentenyl-diphosphate Delta-isomerase: fni (PUW25_22965).

## C10-C20 isoprenoid biosynthesis, bacteria (module M00364, complete in this genome)
1. Dimethylallyl diphosphate + Isopentenyl diphosphate => Geranyl diphosphate. Dimethylallyl diphosphate + Isopentenyl diphosphate <=> Diphosphate + Geranyl diphosphate (R01658, EC 2.5.1.1). Catalysed by geranylgeranyl diphosphate synthase, type II: PUW25_17350.
2. Geranyl diphosphate + Isopentenyl diphosphate => trans,trans-Farnesyl diphosphate. Geranyl diphosphate + Isopentenyl diphosphate <=> Diphosphate + trans,trans-Farnesyl diphosphate (R02003, EC 2.5.1.10). Catalysed by geranylgeranyl diphosphate synthase, type II: PUW25_17350.
3. trans,trans-Farnesyl diphosphate + Isopentenyl diphosphate => Geranylgeranyl diphosphate. trans,trans-Farnesyl diphosphate + Isopentenyl diphosphate <=> Diphosphate + Geranylgeranyl diphosphate (R02061, EC 2.5.1.29). Catalysed by geranylgeranyl diphosphate synthase, type II: PUW25_17350.

## Further reactions
* trans-Anhydromevalonate 5-phosphate => Isopentenyl phosphate. trans-Anhydromevalonate 5-phosphate <=> Isopentenyl phosphate + CO2 (R12895, EC 4.1.1.126). Catalysed by flavin prenyltransferase: PUW25_16905.
* 1-Hydroxy-2-methyl-2-butenyl 4-diphosphate => Dimethylallyl diphosphate. Dimethylallyl diphosphate + 2 Oxidized ferredoxin + H2O <=> 1-Hydroxy-2-methyl-2-butenyl 4-diphosphate + 2 Reduced ferredoxin + 2 H+ (R08210, EC 1.17.7.4). Catalysed by 4-hydroxy-3-methylbut-2-en-1-yl diphosphate reductase: PUW25_07775.
* trans,trans-Farnesyl diphosphate => di-trans,poly-cis-Undecaprenyl diphosphate. trans,trans-Farnesyl diphosphate + 8 Isopentenyl diphosphate <=> di-trans,poly-cis-Undecaprenyl diphosphate + 8 Diphosphate (R06447, EC 2.5.1.31). Catalysed by undecaprenyl diphosphate synthase: PUW25_09725.
* trans,trans-Farnesyl diphosphate => all-trans-Heptaprenyl diphosphate. trans,trans-Farnesyl diphosphate + 4 Isopentenyl diphosphate <=> all-trans-Heptaprenyl diphosphate + 4 Diphosphate (R09247, EC 2.5.1.30). Catalysed by heptaprenyl diphosphate synthase component 2: PUW25_16895.

## Modules complete in this genome
* C10-C20 isoprenoid biosynthesis, bacteria (M00364)
* C5 isoprenoid biosynthesis, non-mevalonate pathway (M00096)
